Organism: Aeromonas media WS
Category: Metabolic
Propagated by homology from PW002071

Summary:
The salvage of adenine begins with adenine being transporter into the cytosol through a adeP hydrogen symporter. Once in the cytosol adenine is degraded by reacting with a ribose-1-phosphate through an adenosine phosphorylase resulting in the release of a phosphate and adenosine. Adenosine is then deaminated by reacting with water, a hydrogen ion and an adenosine deaminase resulting in the release of an ammonium and a inosine . Inosine can then be phosphorylated through an ATP driven inosine kinase resulting in the release of an ADP, a hydrogen ion and a IMP

Compounds and other labels in the diagram:
Adenine; Adenosine; Adenosine diphosphate; Adenosine triphosphate; Ammonium; Aspartate; Hydrogen Ion; Inosine; Inosinic acid; Phosphate; Protein; Ribose 1-phosphate; Water

Pathway: Adenine and Adenosine Salvage II (PW686766)